Organism: Neisseria elongata subsp. glycolytica ATCC 29315
Category: Metabolite Pathway / Metabolic
Propagated by homology from SMP0002071

## Description
E. coli lipid A is synthesized on the cytoplasmic surface of the inner membrane. The pathway can start from the fructose 6-phosphate that is either produced in the glycolysis and pyruvate dehydrogenase or be obtained from the interaction with D-fructose interacting with a mannose PTS permease. Fructose 6-phosphate interacts with L-glutamine through a D-fructose-6-phosphate aminotransferase resulting into a L-glutamic acid and a glucosamine 6-phosphate. The latter compound is isomerized through a phosphoglucosamine mutase resulting a glucosamine 1-phosphate. This compound is acetylated, interacting with acetyl-CoA through a bifunctional protein glmU resulting in a Coenzyme A, hydrogen ion and N-acetyl-glucosamine 1-phosphate. This compound interact with UTP and hydrogen ion through the bifunctional protein glmU resulting in a pyrophosphate and a UDP-N-acetylglucosamine. This compound interacts with (3R)-3-hydroxymyristoyl-[acp] through an UDP-N-acetylglucosamine acyltransferase resulting in a holo-[acp] and a UDP-3-O[(3R)-3-hydroxymyristoyl]-N-acetyl-alpha-D-glucosamine. This compound interacts with water through UDP-3-O-acyl-N-acetylglucosamine deacetylase resulting in an acetic acid and UDP-3-O-(3-hydroxymyristoyl)-α-D-glucosamine. The latter compound interacts with (3R)-3-hydroxymyristoyl-[acp] through UDP-3-O-(R-3-hydroxymyristoyl)-glucosamine N-acyltransferase releasing a hydrogen ion, a holo-acp and UDP-2-N,3-O-bis[(3R)-3-hydroxytetradecanoyl]-α-D-glucosamine. The latter compound is hydrolase by interacting with water and a UDP-2,3-diacylglucosamine hydrolase resulting in UMP, hydrogen ion and 2,3-bis[(3R)-3-hydroxymyristoyl]-α-D-glucosaminyl 1-phosphate. This last compound then interacts with a UDP-2-N,3-O-bis[(3R)-3-hydroxytetradecanoyl]-α-D-glucosamine through a lipid A disaccharide synthase resulting in a release of UDP, hydrogen ion and a lipid A disaccharide. The lipid A disaccharide is phosphorylated by an ATP mediated tetraacyldisaccharide 4'-kinase resulting in the release of hydrogen ion and lipid IVA. A D-ribulose 5-phosphate is isomerized with D-arabinose 5-phosphate isomerase 2 to result in a D-arabinose 5-phosphate. This compounds interacts with water and phosphoenolpyruvic acid through a 3-deoxy-D-manno-octulosonate 8-phosphate synthase resulting in the release of phosphate and 3-deoxy-D-manno-octulosonate 8-phosphate. This compound interacts with water through a 3-deoxy-D-manno-octulosonate 8-phosphate phosphatase thus releasing a phosphate and a 3-deoxy-D-manno-octulosonate. The latter compound interacts with CTP through a 3-deoxy-D-manno-octulosonate cytidylyltransferase resulting in a pyrophosphate and CMP-3-deoxy-α-D-manno-octulosonate. CMP-3-deoxy-α-D-manno-octulosonate and lipid IVA interact with each other through a KDO transferase resulting in CMP, hydrogen ion and alpha-Kdo-(2-->6)-lipid IVA. The latter compound reacts with CMP-3-deoxy-α-D-manno-octulosonate through a KDO transferase resulting in a CMP, hydrogen ion, and a a-Kdo-(2->4)-a-Kdo-(2->6)-lipid IVA. The latter compound can either react with a palmitoleoyl-acp through a palmitoleoyl acyltransferase resulting in the release of a holo-acyl carriere protein and a Kdo2-palmitoleoyl-lipid IVa which in turn reacts with a myristoyl-acp through a myristoyl-acp dependent acyltransferase resulting in a release of a holo-acp and a Kdo2-lipid A, cold adapted, or it can interact with a dodecanoyl-[acp] lauroyl acyltransferase resulting in a holo-[acp] and a (KDO)2-(lauroyl)-lipid IVA. The latter compound reacts with a myristoyl-[acp] through a myristoyl-acyl carrier protein (ACP)-dependent acyltransferase resulting in a holo-[acp], (KDO)2-lipid A. The latter compound reacts with ADP-L-glycero-beta-D-manno-heptose through ADP-heptose:LPS heptosyltransferase I resulting hydrogen ion, ADP, heptosyl-KDO2-lipid A. The latter compound interacts with ADP-L-glycero-beta-D-manno-heptose through ADP-heptose:LPS heptosyltransferase II resulting in ADP, hydrogen ion and (heptosyl)2-Kdo2-lipid A. The latter compound UDP-glucose interacts with (heptosyl)2-Kdo2-lipid A resulting in UDP, hydrogen ion and glucosyl-(heptosyl)2-Kdo2-lipid A. Glucosyl-(heptosyl)2-Kdo2-lipid A (Escherichia coli) is phosphorylated through an ATP-mediated lipopolysaccharide core heptose (I) kinase resulting in ADP, hydrogen ion and glucosyl-(heptosyl)2-Kdo2-lipid A-phosphate. The latter compound interacts with ADP-L-glycero-beta-D-manno-heptose through a lipopolysaccharide core heptosyl transferase III resulting in ADP, hydrogen ion, and glucosyl-(heptosyl)3-Kdo2-lipid A-phosphate. The latter compound is phosphorylated through an ATP-driven lipopolysaccharide core heptose (II) kinase resulting in ADP, hydrogen ion and glucosyl-(heptosyl)3-Kdo2-lipid A-bisphosphate. The latter compound interacts with UDP-alpha-D-galactose through a UDP-D-galactose:(glucosyl)lipopolysaccharide-1,6-D-galactosyltransferase resulting in a UDP, a hydrogen ion and a galactosyl-glucosyl-(heptosyl)3-Kdo2-lipid A-bisphosphate. The latter compound interacts with UDP-glucose through a (glucosyl)LPS α-1,3-glucosyltransferase resulting in a hydrogen ion, a UDP and galactosyl-(glucosyl)2-(heptosyl)3-Kdo2-lipid A-bisphosphate. This compound then interacts with UDP-glucose through a UDP-glucose:(glucosyl)LPS α-1,2-glucosyltransferase resulting in UDP, a hydrogen ion and galactosyl-(glucosyl)3-(heptosyl)3-Kdo2-lipid A-bisphosphate. This compound then interacts with ADP-L-glycero-beta-D-manno-heptose through a lipopolysaccharide core biosynthesis; heptosyl transferase IV; probably hexose transferase resulting in a Lipid A-core. A lipid A-core is then exported into the periplasmic space by a lipopolysaccharide ABC transporter. The lipid A-core is then flipped to the outer surface of the inner membrane by the ATP-binding cassette (ABC) transporter, MsbA. An additional integral membrane protein, YhjD, has recently been implicated in LPS export across the IM. The smallest LPS derivative that supports viability in E. coli is lipid IVA. However, it requires mutations in either MsbA or YhjD, to suppress the normally lethal consequence of an incomplete lipid A . Recent studies with deletion mutants implicate the periplasmic protein LptA, the cytosolic protein LptB, and the IM proteins LptC, LptF, and LptG in the subsequent transport of nascent LPS to the outer membrane (OM), where the LptD/LptE complex flips LPS to the outer surface.

## Proteins
UDP-3-O-acyl-N-acetylglucosamine deacetylase; Lipid-A-disaccharide synthase; Tetraacyldisaccharide 4'-kinase; 2-dehydro-3-deoxyphosphooctonate aldolase; 3-deoxy-D-manno-octulosonate 8-phosphate phosphatase; 3-deoxy-D-manno-octulosonic acid transferase; Lipopolysaccharide heptosyltransferase 1; Lipopolysaccharide heptosyltransferase II; Membrane protein; Lipopolysaccharide heptosyltransferase I; Phosphoglucosamine mutase; Bifunctional protein glmU; UDP-3-O-acylglucosamine N-acyltransferase; Lipid A biosynthesis (KDO)2-(lauroyl)-lipid IVA acyltransferase; Glutamine--fructose-6-phosphate aminotransferase [isomerizing]; Acyl-[acyl-carrier-protein]--UDP-N-acetylglucosamine O-acyltransferase; UDP-2,3-diacylglucosamine hydrolase; 3-deoxy-manno-octulosonate cytidylyltransferase; ABC transporter permease; Phosphocarrier protein HPr; Transporter; Pyruvate dehydrogenase

## Genes in the diagram
NEIELOOT_01956, NEIELOOT_00933, glmU, NEIELOOT_02743, NEIELOOT_00127

## Compounds and other labels in the diagram
(3R)-3-hydroxymyristoyl-[acp] ; (heptosyl)2-Kdo2-lipid A; (KDO)2-(lauroyl)-lipid IVA; (KDO)2-lipid A; 2,3-bis[(3R)-3-hydroxymyristoyl]-α-D-glucosaminyl 1-phosphate; 3-deoxy-D-manno-octulosonate; 3-deoxy-D-manno-octulosonate 8-phosphate 	; a-Kdo-(2->4)-a-Kdo-(2->6)-lipid IVA; Acetic acid; Acetyl-CoA; Adenosine diphosphate; Adenosine triphosphate; ADP-L-glycero-β-D-manno-heptose; a holo-[acyl-carrier protein]; a palmitoleoyl-[acp] ; CMP-3-deoxy-α-D-manno-octulosonate 	; Coenzyme A; Cytidine monophosphate; Cytidine triphosphate; D-Arabinose 5-phosphate; D-Fructose; D-Ribulose 5-phosphate; dodecanoyl-[acp] ; Fructose 6-phosphate; galactosyl-(glucosyl)2-(heptosyl)3-Kdo2-lipid A-bisphosphate 	; galactosyl-(glucosyl)3-(heptosyl)3-Kdo2-lipid A-bisphosphate 	; galactosyl-glucosyl-(heptosyl)3-Kdo2-lipid A-bisphosphate 	; Glucosamine-1P; Glucosamine 6-phosphate; glucosyl-(heptosyl)2-Kdo2-lipid A; glucosyl-(heptosyl)2-Kdo2-lipid A-phosphate; glucosyl-(heptosyl)3-Kdo2-lipid A-bisphosphate 	; glucosyl-(heptosyl)3-Kdo2-lipid A-phosphate; heptosyl-Kdo2-lipid A; Hydrogen Ion; KDO2-(palmitoleoyl)-lipid IVA; KDO2-lipid A, cold adapted; L-Glutamic acid; L-Glutamine;  lipid A-core; lipid A disaccharide 	; lipid IVA; Lipopolysaccharide;  myristoyl-[acp]; N-Acetyl-glucosamine 1-phosphate; Peptide; Phosphate; Phosphoenolpyruvic acid; Protein; Pyrophosphate; ubiquinone; UDP-2-N,3-O-bis[(3R)-3-hydroxytetradecanoyl]-α-D-glucosamine; UDP-3-O-(3-hydroxymyristoyl)-α-D-glucosamine; UDP-3-O-[(3R)-3-hydroxymyristoyl]-N-acetyl-α-D-glucosamine; UDP-3-O-acyl-N-acetylglucosamine deacetylase; UDP-α-D-galactose; Uridine 5'-monophosphate; Uridine diphosphate-N-acetylglucosamine; Uridine diphosphate glucose; Uridine triphosphate; Water; α-Kdo-(2→6)-lipid IVA 	

## Reactions among these elements
1. 3-deoxy-D-manno-octulosonate 8-phosphate 	 + Water => Phosphate + 3-deoxy-D-manno-octulosonate; enzyme: 3-deoxy-D-manno-octulosonate 8-phosphate phosphatase
2. lipid A disaccharide 	 + Adenosine triphosphate => Adenosine diphosphate + Hydrogen Ion + lipid IVA; enzyme: tetraacyldisaccharide 4'-kinase
3. D-Ribulose 5-phosphate => D-Arabinose 5-phosphate; enzyme: D-arabinose 5-phosphate isomerase
4. Glucosamine 6-phosphate <=> Glucosamine-1P; enzyme: phosphoglucosamine mutase
5. UDP-2-N,3-O-bis[(3R)-3-hydroxytetradecanoyl]-α-D-glucosamine + Water => Uridine 5'-monophosphate + Hydrogen Ion + 2,3-bis[(3R)-3-hydroxymyristoyl]-α-D-glucosaminyl 1-phosphate; enzyme: UDP-2,3-diacylglucosamine hydrolase
6. UDP-3-O-[(3R)-3-hydroxymyristoyl]-N-acetyl-α-D-glucosamine + Water => Acetic acid + UDP-3-O-(3-hydroxymyristoyl)-α-D-glucosamine; enzyme: UDP-3-O-acyl-N-acetylglucosamine deacetylase

Pathway: Lipopolysaccharide Biosynthesis III (SMP0645813)